MapMan bin: Chromatin organisation > histone chaperone activities > CAF1 histone chaperone complex > component CAF1b/FAS2
Species: Cucumis sativus
Database: MapMan bin assignment (MapMan store resource 536)
Identifier: 12.2.1.2
Parent bin: Chromatin organisation > histone chaperone activities > CAF1 histone chaperone complex

Genes assigned to this bin (1):
- csav3_6g041720
